A KEGG organism pathway
Organism: Rhodococcus jostii (Prokaryotes > Bacteria > Actinomycetota > Rhodococcus)
Projected from a reference pathway through KEGG orthologs, so not all of it need apply to this organism.

Reactions:
* Penicillin => Penicilloic acid. Penicillin + H2O <=> Penicilloic acid (R06363, EC 3.5.2.6). Catalysed by beta-lactamase class A: RHA1_ro00177, RHA1_ro00175.

Other genes on the map:
* RHA1_ro03846: probable isopenicillin-N N-acyltransferase [K19200]

Name of this pathway: Penicillin and cephalosporin biosynthesis - Rhodococcus jostii
KEGG pathway rha00311
Class: Metabolism > Biosynthesis of other secondary metabolites

Penicillins (Penams) and cephalosporins (cephems) are beta-lactam antibiotics containing 6-aminopenicillanate (6-APA) and 7-aminocephalosporanate (7-ACA) nuclei, respectively. 6-APA and 7-ACA are key intermediates for a variety of semisynthetic penicillin and cephalosporin derivatives. Penicillins are produced only by fungi, while cephalosporins (including cephamycins) are produced by fungi and bacteria. Both antibiotics are synthesized from L-2-aminoadipate, L-cysteine and L-valine through a common pathway. It starts with the condensation of these three amino acids by the non-ribosomal peptide synthetase to form the tripeptide delta-(L-2-aminoadipyl)-L-cysteinyl-D-valine (ACV). The linear ACV tripeptide is then converted to bicyclic isopenicillin N by isopenicillin N synthase, in which the beta-lactam ring is formed. Isopenicillin N is the branch point of penicillin and cephalosporin pathways.
